One subsystem of Hypericibacter-adhaerens (paromita98/RECONSTRUCTION-OF-GENOME-SCALE-METABOLIC-MODEL), a genome-scale metabolic model of Hypericibacter adhaerens: 3 reactions and 2 genes.

1. 4-Trimethylammoniobutanoate,2-oxoglutarate:oxygen oxidoreductase (3-hydroxylating), EC 1.14.11.1
   O2 + 2-Oxoglutarate + gamma-butyrobetaine → CO2 + Succinate + Carnitine  (cytosol)
   Genes: NZ_CP042582_1_1799390_1800448 or NZ_CP042582_1_5079578_5078412
   KEGG R02397; MetaNetX MNXR96215

2. 3-Dehydroxycarnitine:oxygen oxidoreductase (3-hydroxylating), EC 1.14.11.1
   3-Dehydroxycarnitine ⇌ Carnitine  (cytosol)
   Genes: NZ_CP042582_1_1799390_1800448 or NZ_CP042582_1_5079578_5078412

3. 4-Trimethylammoniobutanoate,2-oxoglutarate:oxygen oxidoreductase (3-hydroxylating), EC 1.14.11.1
   O2 + 2-Oxoglutarate + gamma-butyrobetaine → CO2 + Succinate + D-Carnitine  (cytosol)
   Genes: NZ_CP042582_1_1799390_1800448 or NZ_CP042582_1_5079578_5078412

Genes: NZ_CP042582_1_1799390_1800448, NZ_CP042582_1_5079578_5078412

Subsystem: gamma-butyrobetaine degradation